C5-Branched dibasic acid metabolism in Microvirga mediterraneensis
Subsystem of 2754695.3 (emmamglass/ProbioticsAndWomensHealth), a genome-scale metabolic model of Microvirga mediterraneensis. It holds 5 reactions and 6 genes.
The model file names no subsystems; reactions are grouped by the subsystem or pathway that their identifiers have in BiGG, VMH, KEGG or MetaCyc, so a group may be only a fragment of its pathway.
Gene identifiers with a prefix, such as moc:BB934_14055, appear to be sequence matches in KEGG and can belong to other species.

1. Itaconate--CoA ligase (ADP-forming) (rxn30152_c), EC 6.2.1.5
   Itaconate + ATP + CoA <=> ADP + Phosphate + Itaconyl-CoA  (cytosol)
   Genes: moc:BB934_14055 or moc:BB934_14050

2. (3S)-Citramalyl-Coa Hydro-Lyase (Itaconyl-Coa-Forming) (rxn01805_c), EC 4.2.1.56
   L-Citramalyl-CoA <=> Itaconyl-CoA + H2O  (cytosol)
   Genes: rrd:RradSPS_1705 or rxy:Rxyl_0670

3. Succinyl-CoA:citramalate CoA-transferase (rxn01734_c), EC 2.8.3.20, 2.8.3.7
   Succinyl-CoA + Itaconate <=> Succinate + Itaconyl-CoA  (cytosol)
   Genes: axy:AXYL_02637

4. Succinyl-CoA:citramalate CoA-transferase (rxn02258_c), EC 2.8.3.7
   S-Citramalate + Succinyl-CoA <=> Succinate + L-Citramalyl-CoA  (cytosol)
   Genes: axy:AXYL_02637

5. (3S)-Citramalyl-Coa Pyruvate-Lyase (Acetyl-Coa-Forming) (rxn00177_c), EC 4.1.3.24, 4.1.3.25
   L-Citramalyl-CoA <=> Pyruvate + Acetyl-CoA  (cytosol)
   Genes: bho:D560_1018